Cell cycle organisation > cytokinesis > phragmoplast disassembly
Daucus carota, MapMan bin assignment (PLAZA 5.0)

Identifier: 13.4.4
Parent bin: Cell cycle organisation > cytokinesis
Child terms with annotated genes: Cell cycle organisation > cytokinesis > phragmoplast disassembly > NACK-PQR signalling pathway (12); Cell cycle organisation > cytokinesis > phragmoplast disassembly > Katanin ATP-dependent microtubule severing complex (4)

Cell cycle organisation > cytokinesis > phragmoplast disassembly > NACK-PQR signalling pathway (12):
- DCAR_008627
- DCAR_012029
- DCAR_015153
- DCAR_015566
- DCAR_018842
- DCAR_018855
- DCAR_023948
- DCAR_024594
- DCAR_025210
- DCAR_027515
- DCAR_028280
- DCAR_029414

Cell cycle organisation > cytokinesis > phragmoplast disassembly > Katanin ATP-dependent microtubule severing complex (4):
DCAR_026869 DCAR_007551 DCAR_023502 DCAR_028121
